Organism: Glycine max
Source: MapMan bin assignment (MapMan store resource 533)

Acid decarboxylase (14):
- LOC100782830 (UDP-glucuronic acid decarboxylase 6)
- LOC100782935 (UDP-glucuronic acid decarboxylase 2)
- LOC100783463 (UDP-glucuronic acid decarboxylase 2)
- LOC100787009 (UDP-glucuronic acid decarboxylase 1)
- LOC100790835 (UDP-glucuronic acid decarboxylase 1-like)
- LOC100797554 (UDP-glucuronic acid decarboxylase 2)
- LOC100804048 (UDP-glucuronic acid decarboxylase 2)
- LOC100806073 (UDP-glucuronic acid decarboxylase 2)
- LOC100809832 (UDP-glucuronic acid decarboxylase 2)
- LOC100813832 (UDP-glucuronic acid decarboxylase 1)
- LOC100816443 (SDR family oxidoreductase)
- LOC100818771 (UDP-glucuronic acid decarboxylase 5)
- LOC100819843 (UDP-glucuronic acid decarboxylase 1-like)
- LOC114819094 (SDR family oxidoreductase)

/ synthetase (7):
- glyma.u025400
- LOC100794735 (UDP-D-apiose/UDP-D-xylose synthase 1)
- LOC100792879 (UDP-D-apiose/UDP-D-xylose synthase 2)
- LOC100811095 (UDP-D-apiose/UDP-D-xylose synthase 2)
- LOC100814699 (UDP-D-apiose/UDP-D-xylose synthase 2)
- LOC100790039 (UDP-D-apiose/UDP-D-xylose synthase 2)
- LOC102667779 (UDP-D-apiose/UDP-D-xylose synthase 2)

MapMan bin: Carbohydrate metabolism > nucleotide sugar biosynthesis > UDP-D-xylose biosynthesis
Identifier: 3.13.5
Parent bin: Carbohydrate metabolism > nucleotide sugar biosynthesis
Child terms with annotated genes: Carbohydrate metabolism > nucleotide sugar biosynthesis > UDP-D-xylose biosynthesis > UDP-D-glucuronic acid decarboxylase (14); Carbohydrate metabolism > nucleotide sugar biosynthesis > UDP-D-xylose biosynthesis > UDP-D-apiose / UPD-D-xylose synthetase (7)
